Clusters of the STRING functional association network
Organism: Helianthus annuus
Each line gives the genes, then the name.

A0A251RXX0, A0A251SQQ4, A0A251T8I4, A0A251TW53, A0A251U9Q1, A0A251UGV0 -> Mitochondrial mRNA processing, and DYW domain
A0A251SDN5, A0A251SP00, A0A251TVD5, A0A251UCD8, A0A251VAR5 -> Mixed, incl. PORR family, and Chloroplast RNA modification
A0A251RM42, A0A251RMS9, A0A251RUH6, A0A251SGW9, A0A251SI62, A0A251SSL0, A0A251TM15, A0A251TNL2, A0A251TPM8, A0A251U0K9, A0A251U1R9, A0A251U4C2, A0A251UDL3, A0A251UTY2, A0A251UUJ3, A0A251UYH2, A0A251VEC0, A0A251VLB1, A0A251VNV5 -> Mixed, incl. Transcription factor LHW-like, and PORR family
A0A251RMS9, A0A251SGW9, A0A251SI62, A0A251TM15, A0A251TNL2, A0A251U0K9, A0A251U1R9, A0A251UTY2, A0A251UYH2, A0A251VNV5 -> Mixed, incl. Transcription factor LHW-like, and Hydroxycinnamoyltransferase activity
A0A251RMS9, A0A251SGW9, A0A251SI62, A0A251TNL2, A0A251UTY2 -> Mixed, incl. Hydroxycinnamoyltransferase activity, and Peptidase S28
A0A251SHE3, A0A251T5I0, A0A251TCA2, A0A251TVR5, ATPTB2, PTB3 -> PTBP1-like, RNA recognition motif 2, and Ubiquitin-ubiquitin ligase activity
A0A251TM15, A0A251U0K9, A0A251U1R9, A0A251UYH2, A0A251VNV5 -> Mixed, incl. Transcription factor LHW-like, and Chloroplast RNA modification
A0A251RM42, A0A251RUH6, A0A251SSL0, A0A251TPM8, A0A251U4C2, A0A251UDL3, A0A251VEC0 -> Transcription factor LHW-like, and E motif
CAF2, A0A251RMX3, A0A251RPE6, A0A251RWF4, TMN1, A0A251S163, A0A251S1J0, A0A251S5I6, ATCFM2, A0A251SA73, A0A251SDI7, A0A251SEK8, A0A251SEP1, CRS1, A0A251SGM8, A0A251SII8, HCF152, A0A251SKB0, PP125, ATCFM3A, A0A251SM97, HCF107, A0A251T1U2, CRR21, A0A251T695, ABO5, WTF1, TM9S3, CAF1, A0A251TY13, A0A251TYU9, A0A251TZH3, A0A251U6Y2, A0A251U827, A0A251U9M6, A0A251UCF7, A0A251UD18, A0A251UEF4, A0A251UET6, A0A251UHX6, A0A251UMY7, A0A251UPN7, A0A251UR58, A0A251UUP4, TM9S3-2, A0A251VB77, A0A251VCZ2, A0A251VD37, A0A251VG67, A0A251VQU4, A0A251VRD4 -> Mixed, incl. Group II intron splicing, and Nonaspanin (TM9SF)
CAF2, A0A251S5I6, ATCFM2, A0A251SDI7, A0A251SEK8, A0A251SEP1, CRS1, A0A251SII8, HCF152, A0A251SKB0, ATCFM3A, A0A251SM97, HCF107, A0A251T1U2, CRR21, A0A251T695, WTF1, CAF1, A0A251TYU9, A0A251U827, A0A251UCF7, A0A251UD18, A0A251UEF4, A0A251UET6, A0A251UHX6, A0A251UMY7, A0A251UPN7, A0A251UR58, A0A251UUP4, A0A251VB77 -> Mixed, incl. YhbY-like superfamily, and mTERF
CAF2, A0A251S5I6, ATCFM2, A0A251SDI7, A0A251SEP1, CRS1, A0A251SII8, HCF152, ATCFM3A, HCF107, A0A251T1U2, A0A251T695, WTF1, CAF1, A0A251TYU9, A0A251UEF4, A0A251UET6, A0A251UHX6, A0A251UPN7, A0A251UUP4, A0A251VB77 -> Mixed, incl. YhbY-like superfamily, and mTERF
CAF2, A0A251S5I6, CRS1, A0A251SII8, ATCFM3A, A0A251T695, WTF1, CAF1, A0A251UEF4, A0A251UET6, A0A251UUP4 -> Mixed, incl. Escherichia coli YhbY is associated with pre-50S ribosomal subunits, which implies a function in ribosome assembly. GFP fused to a single-domain CRM protein from maize localises to the nucleolus, suggesting that an analogous activity may have been ..., and Protein THYLAKOID ASSEMBLY 8-like
CAF2, A0A251S5I6, CRS1, A0A251SII8, WTF1 -> Mixed, incl. Ribonuclease III, and CRS2-associated factor, plant
HCF152, HCF107, A0A251T1U2, A0A251UHX6, A0A251UPN7 -> Chloroplast mRNA processing, and This domain is found in peptide chain release factors.
A0A251SKB0, A0A251SM97, A0A251U827, A0A251UCF7, A0A251UD18 -> Mixed, incl. Pentatricopeptide repeat-containing protein EMB1417-like, and Haem oxygenase HugZ-like superfamily
A0A251RMX3, A0A251RPE6, A0A251RWF4, TMN1, A0A251S163, A0A251S1J0, A0A251SA73, A0A251SGM8, PP125, ABO5, A0A251TY13, A0A251TZH3, A0A251U6Y2, A0A251U9M6, TM9S3-2, A0A251VCZ2, A0A251VD37, A0A251VG67, A0A251VQU4, A0A251VRD4 -> Group II intron splicing, and Nonaspanin (TM9SF)
A0A251RMX3, A0A251RPE6, A0A251S163, A0A251S1J0, A0A251SA73, A0A251SGM8, PP125, ABO5, A0A251TY13, A0A251U6Y2, A0A251U9M6, A0A251VD37, A0A251VG67, A0A251VQU4, A0A251VRD4 -> Mixed, incl. Domain X, and DNA repair RAD52-like protein
A0A251RMX3, A0A251S163, A0A251SA73, A0A251SGM8, ABO5, A0A251TY13, A0A251U6Y2, A0A251U9M6, A0A251VD37, A0A251VG67 -> Mixed, incl. Domain X, and DNA repair RAD52-like protein
A0A251S163, A0A251SA73, A0A251TY13, A0A251U6Y2, A0A251VD37 -> Mixed, incl. DNA repair RAD52-like protein, and Regulation of cellular amine metabolic process
A0A251SBH1, A0A251SPV3, A0A251SWW8, A0A251TB16, A0A251TCA6, A0A251TKJ6, A0A251TX14, A0A251U3Z0, A0A251U8Z0, A0A251UIZ0, A0A251V2V5, A0A251V578, A0A251V9M5, A0A251VB32, A0A251VDW7, A0A251VEE6, A0A251VRJ7 -> Mostly uncharacterized, incl. Pentatricopeptide repeat-containing protein BIR6-like, and Uncharacterized GPI-anchored protein At1g61900-lke
A0A251SBH1, A0A251TB16, A0A251TCA6, A0A251TKJ6, A0A251U3Z0, A0A251U8Z0, A0A251UIZ0, A0A251V9M5 -> Mixed, incl. Positive regulation of translation, and Tetratricopeptide repeats
A0A251SWW8, A0A251TX14, A0A251VDW7, A0A251VEE6, A0A251VRJ7 -> PPR repeat, and RNA methylation
A0A251SAM2, A0A251SDJ6, A0A251SG44, A0A251SJC5, A0A251SK54, A0A251SKH7, A0A251SYT5, A0A251T0Y1, A0A251T4I7, A0A251T6Z1, A0A251TF14, A0A251TQ81, A0A251TQ87, A0A251TQN0, A0A251TTJ8, A0A251TXA0, A0A251TY34, A0A251TZ89, A0A251U101, A0A251U207, A0A251UEP8, A0A251UL08, A0A251UTS3, A0A251UXZ6, A0A251V378, A0A251VDK3, A0A251VEI1, A0A251VF12, A0A251VF74, A0A251VFV3 -> Pentatricopeptide repeat-containing protein At4g14850-like, plant
A0A251SAM2, A0A251SDJ6, A0A251SK54, A0A251SYT5, A0A251TQ81, A0A251TQ87, A0A251TTJ8, A0A251TXA0, A0A251TY34, A0A251TZ89, A0A251U207, A0A251UEP8, A0A251UL08, A0A251UXZ6, A0A251VDK3, A0A251VEI1, A0A251VF12, A0A251VF74, A0A251VFV3 -> Pentatricopeptide repeat-containing protein At4g14850-like, plant, and Pentatricopeptide repeat-containing protein At1g15510-like
A0A251SAM2, A0A251TQ87, A0A251TY34, A0A251U207, A0A251UEP8, A0A251VDK3 -> mRNA modification, and PPR repeat
A0A251TQ81, A0A251UL08, A0A251UXZ6, A0A251VEI1, A0A251VF12, A0A251VF74 -> Mixed, incl. Pentatricopeptide repeat-containing protein At1g15510-like, and E+ motif
A0A251SG44, A0A251SJC5, A0A251SKH7, A0A251T0Y1, A0A251T4I7, A0A251T6Z1, A0A251TF14, A0A251TQN0, A0A251U101, A0A251UTS3, A0A251V378 -> Pentatricopeptide repeat-containing protein At4g14850-like, plant
A0A251SJC5, A0A251T4I7, A0A251TF14, A0A251UTS3, A0A251V378 -> E+ motif, and DYW domain
A0A251RND5, A0A251RWU8, A0A251S574, A0A251S576, A0A251SFV4, A0A251TNN7, A0A251TXL1, A0A251U4G9, A0A251U8P1, A0A251V0V9, A0A251VBM1, A0A251VD77 -> Mixed, incl. Mitochondria-nucleus signaling pathway, and DYW domain
A0A251S574, A0A251S576, A0A251TXL1, A0A251V0V9, A0A251VBM1 -> E+ motif, and E motif
A0A251RND5, A0A251RWU8, A0A251TNN7, A0A251U4G9, A0A251U8P1 -> Mitochondria-nucleus signaling pathway, and DYW domain
PHS1, A0A251SLV4, EIF4B1, A0A251U170, A0A251U6T1, A0A251UFQ9, A0A251UQ03, A0A251URD6, A0A251UWV8, A0A251V286, A0A251VHT7 -> Mixed, incl. RNA folding, and Plant specific eukaryotic initiation factor 4B
PHS1, A0A251U170, A0A251U6T1, A0A251UFQ9, A0A251UQ03, A0A251VHT7 -> Mixed, incl. RNA folding, and Positive regulation of meiotic nuclear division
A0A251RYH2, A0A251S6S9, A0A251S8D4, A0A251SCJ7, A0A251SXN9, A0A251T3D7, A0A251TWM8, A0A251V8H8, A0A251VCD1, A0A251VGZ8 -> Mixed, incl. Histidine kinase-, DNA gyrase B-, and HSP90-like ATPase, and Pentatricopeptide repeat-containing protein At1g15510-like
A0A251RYH2, A0A251SCJ7, A0A251SXN9, A0A251V8H8, A0A251VGZ8 -> Mixed, incl. Pentatricopeptide repeat-containing protein At1g15510-like, and DYW domain
A0A251S6S9, A0A251S8D4, A0A251T3D7, A0A251TWM8, A0A251VCD1 -> Histidine kinase-, DNA gyrase B-, and HSP90-like ATPase, and DUF761-associated sequence motif
A0A251RWT0, DAG, A0A251S8D0, A0A251S8X5, A0A251SCA0, A0A251SCZ7, A0A251SFA2, A0A251SKA7, A0A251SL06, A0A251SUG3, A0A251SUP0, RARE1, A0A251TFW4, A0A251TPE9, A0A251TZ11, A0A251U3N1, A0A251U7Q0, CRR28, A0A251UGN5, PP296, LPA66, A0A251ULS1, A0A251UNB7, A0A251UNZ6, A0A251UR17, DAL1-2, A0A251V583, CRR4, OTP81 -> Mixed, incl. Cytidine to uridine editing, and Glycosyltransferase family 17
A0A251RWT0, DAG, A0A251SCA0, A0A251SCZ7, A0A251SFA2, A0A251SL06, A0A251SUG3, RARE1, A0A251TFW4, A0A251TZ11, A0A251U3N1, A0A251U7Q0, CRR28, A0A251UGN5, LPA66, A0A251UNZ6, A0A251UR17, DAL1-2, CRR4, OTP81 -> Cytidine to uridine editing, and Chloroplast mRNA modification
A0A251RWT0, DAG, A0A251SCZ7, A0A251SFA2, RARE1, A0A251U3N1, A0A251U7Q0, CRR28, A0A251UGN5, LPA66, A0A251UNZ6, DAL1-2, CRR4, OTP81 -> Mixed, incl. MORF/ORRM1/DAG-like, and Chloroplast mRNA modification
DAG, A0A251SFA2, A0A251U3N1, A0A251U7Q0, LPA66, A0A251UNZ6 -> Chloroplast mRNA modification, and MORF/ORRM1/DAG-like
